Ribosome biogenesis in eukaryotes - Janthinobacterium agaricidamnosum
KEGG pathway jag03008
Organism: Janthinobacterium agaricidamnosum (Prokaryotes > Bacteria > Betaproteobacteria > Janthinobacterium)
Derived from the reference map by orthology, which does not show that the pathway is active here.
Class: Genetic Information Processing > Translation

Ribosomes are the cellular factories responsible for making proteins. In eukaryotes, ribosome biogenesis involves the production and correct assembly of four rRNAs and about 80 ribosomal proteins. It requires hundreds of factors not present in the mature particle. In the absence of these proteins, ribosome biogenesis is stalled and cell growth is terminated even under optimal growth conditions. The primary pre-rRNA transcript is assembled into the 90S pre-ribosome, which contains both 40S and 60S assembly factors. Within this complex, the pre-rRNA is cleaved. pre-60S ribosomes are subjected to several sequential processing steps in the nucleoplasm involving numerous assembly intermediates before it is exported to the cytoplasm and matured into the 60S ribosomal subunit. The pre-40S ribosome is matured to the small ribosomal subunit in the cytoplasm by cleavage.

## Genes
- rnc (GJA_1627): ribonuclease III [K03685; EC 3.1.26.3]
- orn (GJA_3897): oligoribonuclease [K13288; EC 3.1.-.-]
